One subsystem of Roseitalea-porphyridii (paromita98/RECONSTRUCTION-OF-GENOME-SCALE-METABOLIC-MODEL), a genome-scale metabolic model of Roseitalea porphyridii: 4 reactions and 5 genes.

- L-methylmalonyl-CoA <=> Succinyl-CoA in the cytosol. (R)-Methylmalonyl-CoA CoA-carbonylmutase (EC 5.4.99.2), encoded by NZ_CP036532_1_2523863_2521761.
- ATP + H2CO3 + Propionyl-CoA => Phosphate + H+ + ADP + D-methylmalonyl-CoA in the cytosol. Propanoyl-CoA:carbon-dioxide ligase (ADP-forming) (EC 6.4.1.3), encoded by (NZ_CP036532_1_2009816_2008281 or NZ_CP036532_1_2097722_2096217) and NZ_CP036532_1_2064123_2062114.
- L-methylmalonyl-CoA <=> D-methylmalonyl-CoA in the cytosol. Methylmalonyl-CoA epimerase (EC 5.1.99.1), encoded by NZ_CP036532_1_1512211_1512612.
- 4 H+ + ATP + H2CO3 + Butyryl-CoA => Phosphate + ADP + Ethylmalonyl-CoA in the cytosol. butanoyl-CoA:carbon-dioxide ligase (ADP-forming) (EC 6.4.1.3), encoded by (NZ_CP036532_1_2009816_2008281 or NZ_CP036532_1_2097722_2096217) and NZ_CP036532_1_2064123_2062114.

Genes: NZ_CP036532_1_2523863_2521761, NZ_CP036532_1_2009816_2008281, NZ_CP036532_1_2097722_2096217, NZ_CP036532_1_2064123_2062114, NZ_CP036532_1_1512211_1512612

Subsystem: propanoyl CoA degradation I